Organism: Lederbergia galactosidilytica. Proteins placed by automatic annotation (unreviewed entries).

Sub-pathway: IMP from 5-formamido-1-(5-phospho-D-ribosyl)imidazole-4-carboxamide
Step 1 of 1: IMP cyclohydrolase (EC 3.5.4.10); phosphoribosylaminoimidazolecarboxamide formyltransferase (EC 2.1.2.3). Genes: purH (ABB05_11165, A0A177ZTX9)
  IMP + H2O = 5-formamido-1-(5-phospho-D-ribosyl)imidazole-4-carboxamide [RHEA:18445]
  (6R)-10-formyltetrahydrofolate + 5-amino-1-(5-phospho-beta-D-ribosyl)imidazole-4-carboxamide = 5-formamido-1-(5-phospho-D-ribosyl)imidazole-4-carboxamide + (6S)-5,6,7,8-tetrahydrofolate [RHEA:22192]

Sub-pathway: N(1)-(5-phospho-D-ribosyl)glycinamide from 5-phospho-alpha-D-ribose 1-diphosphate
Step 1 of 2: amidophosphoribosyltransferase (EC 2.4.2.14). Genes: purF (ABB05_11150, A0A177ZSN2)
  5-phospho-beta-D-ribosylamine + L-glutamate + diphosphate = 5-phospho-alpha-D-ribose 1-diphosphate + L-glutamine + H2O [RHEA:14905]
Step 2 of 2: phosphoribosylamine--glycine ligase (EC 6.3.4.13). Genes: purD (ABB05_11170, A0A177ZSU7)
  5-phospho-beta-D-ribosylamine + glycine + ATP = N(1)-(5-phospho-beta-D-ribosyl)glycinamide + ADP + phosphate + H(+) [RHEA:17453]

Sub-pathway: N(2)-formyl-N(1)-(5-phospho-D-ribosyl)glycinamide from N(1)-(5-phospho-D-ribosyl)glycinamide (10-formyl THF route)
Step 1 of 1: phosphoribosylglycinamide formyltransferase 1 (EC 2.1.2.2). Genes: purN (ABB05_11160, A0A177ZVS4)
  N(1)-(5-phospho-beta-D-ribosyl)glycinamide + (6R)-10-formyltetrahydrofolate = N(2)-formyl-N(1)-(5-phospho-beta-D-ribosyl)glycinamide + (6S)-5,6,7,8-tetrahydrofolate + H(+) [RHEA:15053]

Sub-pathway: 5-amino-1-(5-phospho-D-ribosyl)imidazole from N(2)-formyl-N(1)-(5-phospho-D-ribosyl)glycinamide
Step 1 of 2: phosphoribosylformylglycinamidine synthase (EC 6.3.5.3). Genes: purL (ABB05_11145, A0A177ZSN4), purS (ABB05_11135, A0A177ZTE3)
  N(2)-formyl-N(1)-(5-phospho-beta-D-ribosyl)glycinamide + L-glutamine + ATP + H2O = 2-formamido-N(1)-(5-O-phospho-beta-D-ribosyl)acetamidine + L-glutamate + ADP + phosphate + H(+) [RHEA:17129]
Step 1 of 2: phosphoribosylformylglycinamidine synthase (EC 6.3.5.3); glutaminase (EC 3.5.1.2). Genes: purQ (ABB05_11140, A0A177ZT19)
  N(2)-formyl-N(1)-(5-phospho-beta-D-ribosyl)glycinamide + L-glutamine + ATP + H2O = 2-formamido-N(1)-(5-O-phospho-beta-D-ribosyl)acetamidine + L-glutamate + ADP + phosphate + H(+) [RHEA:17129]
  L-glutamine + H2O = L-glutamate + NH4(+) [RHEA:15889]
Step 2 of 2: phosphoribosylformylglycinamidine cyclo-ligase (EC 6.3.3.1). Genes: purM (ABB05_11155, A0A177ZSQ3)
  2-formamido-N(1)-(5-O-phospho-beta-D-ribosyl)acetamidine + ATP = 5-amino-1-(5-phospho-beta-D-ribosyl)imidazole + ADP + phosphate + H(+) [RHEA:23032]

Sub-pathway: 5-amino-1-(5-phospho-D-ribosyl)imidazole-4-carboxylate from 5-amino-1-(5-phospho-D-ribosyl)imidazole (N5-CAIR route)
Step 1 of 2: 5-(carboxyamino)imidazole ribonucleotide synthase (EC 6.3.4.18). Genes: purK (ABB05_11130, A0A177ZT88)
  5-amino-1-(5-phospho-beta-D-ribosyl)imidazole + hydrogencarbonate + ATP = 5-carboxyamino-1-(5-phospho-D-ribosyl)imidazole + ADP + phosphate + 2 H(+) [RHEA:19317]
Step 2 of 2: 5-(carboxyamino)imidazole ribonucleotide mutase (EC 5.4.99.18). Genes: purE (ABB05_11125, A0A177ZSQ5)
  5-carboxyamino-1-(5-phospho-D-ribosyl)imidazole + H(+) = 5-amino-1-(5-phospho-D-ribosyl)imidazole-4-carboxylate [RHEA:13193]

Sub-pathway: 5-amino-1-(5-phospho-D-ribosyl)imidazole-4-carboxamide from 5-amino-1-(5-phospho-D-ribosyl)imidazole-4-carboxylate
Step 1 of 2: phosphoribosylaminoimidazolesuccinocarboxamide synthase (EC 6.3.2.6). Genes: ABB05_20185 (A0A177ZIA7)
  5-amino-1-(5-phospho-D-ribosyl)imidazole-4-carboxylate + L-aspartate + ATP = (2S)-2-[5-amino-1-(5-phospho-beta-D-ribosyl)imidazole-4-carboxamido]succinate + ADP + phosphate + 2 H(+) [RHEA:22628]

Sub-pathway: formate from 10-formyl-5,6,7,8-tetrahydrofolate
Step 1 of 1: formyltetrahydrofolate deformylase (EC 3.5.1.10). Genes: purU (ABB05_13490, A0A177ZP79)
  (6R)-10-formyltetrahydrofolate + H2O = (6S)-5,6,7,8-tetrahydrofolate + formate + H(+) [RHEA:19833]

Pathway: IMP biosynthesis via de novo pathway (purine metabolism) in Lederbergia galactosidilytica.
